EMBL GEMs Pseudorhodobacter psychrotolerans PAMC 27389: Murein Recycling
Organism: Pseudorhodobacter psychrotolerans PAMC 27389
25 reactions and 27 genes.
The model file names no subsystems; reactions are grouped by the subsystem or pathway that their identifiers have in BiGG, VMH, KEGG or MetaCyc, so a group may be only a fragment of its pathway.

1. Murein D,D-endopeptidase (murein5px4p) (periplasm) (MDDEP3pp)
   H2O + Two disacharide linked murein units, pentapeptide crosslinked tetrapeptide (A2pm->D-ala) (middle of chain) → Two linked disacharide pentapeptide and tetrapeptide murein units (uncrosslinked, middle of chain)  (periplasm)
   Genes: WP_054005268.1 or WP_054008418.1

2. Murein D,D-endopeptidase (murein4px4px4p) (periplasm) (MDDEP4pp)
   H2O + Three disacharide linked murein units (tetrapeptide crosslinked tetrapeptide (A2pm->D-ala) & tetrapeptide corsslinked tetrapeptide (A2pm->D-ala)) (middle of chain) → Three disacharide linked murein units (tetrapeptide crosslinked tetrapeptide (A2pm->D-ala), one uncrosslinked tetrapaptide) (middle of chain)  (periplasm)
   Genes: WP_054005268.1 or WP_054008418.1

3. Murein lytic transglycosylase (murein4px4p4p) (periplasm) (MLTGY4pp)
   Three disacharide linked murein units (tetrapeptide crosslinked tetrapeptide (A2pm->D-ala), one uncrosslinked tetrapaptide) (middle of chain) → N-Acetyl-D-glucosamine(anhydrous)N-Acetylmuramyl-tetrapeptide + Two disacharide linked murein units, tetrapeptide corsslinked tetrapeptide (A2pm->D-ala) (middle of chain)  (periplasm)
   Genes: WP_054004896.1 or WP_054006754.1 or WP_054006844.1 or WP_054008205.1 or WP_082351492.1 or WP_082351729.1

4. N-Acetyl-D-glucosamine(anhydrous)N-Acetylmuramyl-tetrapeptide amidase (periplasm) (AGM4PApp)
   N-Acetyl-D-glucosamine(anhydrous)N-Acetylmuramyl-tetrapeptide + H2O → L-alanine-D-glutamate-meso-2,6-diaminoheptanedioate-D-alanine + N-Acetyl-D-glucosamine(anhydrous)N-Acetylmuramic acid  (periplasm)
   Genes: WP_054005356.1 or WP_054009060.1

5. Tetrapeptide (LalaDgluMdapDala) transport via ABC system (periplasm) (4PEPTabcpp)
   ATP [cytosol] + H2O [cytosol] + L-alanine-D-glutamate-meso-2,6-diaminoheptanedioate-D-alanine [periplasm] → L-alanine-D-glutamate-meso-2,6-diaminoheptanedioate-D-alanine [cytosol] + ADP [cytosol] + H+ [cytosol] + Phosphate [cytosol]

6. Tetrapeptide L,D-carboxypeptidase (4PCP)
   L-alanine-D-glutamate-meso-2,6-diaminoheptanedioate-D-alanine + H2O → L-alanine-D-glutamate-meso-2,6-diaminoheptanedioate + D-Alanine  (cytosol)

7. UDP-N-acetylmuramate:L-alanyl-gamma-D-glutamyl-meso-diaminopimelate ligase (UM3PL)
   L-alanine-D-glutamate-meso-2,6-diaminoheptanedioate + ATP + UDP-N-acetylmuramate → ADP + H+ + Phosphate + UDP-N-acetylmuramoyl-L-alanyl-D-gamma-glutamyl-meso-2,6-diaminopimelate  (cytosol)

8. GlcNAc-anhMurNAc tetrapeptide transport in via proton symport (periplasm) (AGM4Pt2pp)
   N-Acetyl-D-glucosamine(anhydrous)N-Acetylmuramyl-tetrapeptide [periplasm] + H+ [periplasm] → N-Acetyl-D-glucosamine(anhydrous)N-Acetylmuramyl-tetrapeptide [cytosol] + H+ [cytosol]

9. N-Acetyl-D-glucosamine(anhydrous)N-Acetylmuramyl-tetrapeptide amidase (AGM4PA)
   N-Acetyl-D-glucosamine(anhydrous)N-Acetylmuramyl-tetrapeptide + H2O → L-alanine-D-glutamate-meso-2,6-diaminoheptanedioate-D-alanine + N-Acetyl-D-glucosamine(anhydrous)N-Acetylmuramic acid  (cytosol)
   Genes: WP_054005356.1 or WP_054005872.1

10. N-Acetyl-D-glucosamine(anhydrous)N-Acetylmuramyl beta -1,4-N-acetylglucosaminidase (AGMH)
   N-Acetyl-D-glucosamine(anhydrous)N-Acetylmuramic acid + H2O → N-Acetyl-D-glucosamine + 1,6-anhydrous-N-Acetylmuramate  (cytosol)
   Genes: WP_054005981.1

11. N-acetylglucosamine kinase (ACGAMK), EC 2.7.1.59
   N-Acetyl-D-glucosamine + ATP → N-Acetyl-D-glucosamine 6-phosphate + ADP + H+  (cytosol)
   Genes: WP_054006812.1

12. 1,6-anhydrous-N-Acetylmuramate kinase (ANHMK)
   1,6-anhydrous-N-Acetylmuramate + ATP + H2O → N-acetylmuramate 6-phosphate + ADP + H+  (cytosol)
   Genes: WP_054008638.1

13. N-Acetyl-D-glucosamine(anhydrous)N-Acetylmuramyl-tetrapeptide L,D-carboxypeptidase (AGM4PCP)
   N-Acetyl-D-glucosamine(anhydrous)N-Acetylmuramyl-tetrapeptide + H2O → D-Alanine + N-Acetyl-D-glucosamine(anhydrous)N-Acetylmuramyl-tripeptide  (cytosol)

14. N-Acetyl-D-glucosamine(anhydrous)N-Acetylmuramyl-tripeptide beta -1,4-N-acetylglucosaminidase (AGM3PH)
   N-Acetyl-D-glucosamine(anhydrous)N-Acetylmuramyl-tripeptide + H2O → N-Acetyl-D-glucosamine + 1,6-anhydrous-N-Acetylmuramyl-tripeptide  (cytosol)
   Genes: WP_054005981.1

15. Anhydrous-N-Acetylmuramyl-tripeptide amidase (AM3PA)
   1,6-anhydrous-N-Acetylmuramyl-tripeptide + H2O → L-alanine-D-glutamate-meso-2,6-diaminoheptanedioate + 1,6-anhydrous-N-Acetylmuramate  (cytosol)
   Genes: WP_054005356.1 or WP_054005872.1

16. N-Acetyl-D-glucosamine(anhydrous)N-Acetylmuramyl-tetrapeptide beta -1,4-N-acetylglucosaminidase (AGM4PH)
   N-Acetyl-D-glucosamine(anhydrous)N-Acetylmuramyl-tetrapeptide + H2O → N-Acetyl-D-glucosamine + 1,6-anhydrous-N-Acetylmuramyl-tetrapeptide  (cytosol)
   Genes: WP_054005981.1

17. Anhydrous-N-Acetylmuramyl-tetrapeptide amidase (AM4PA)
   1,6-anhydrous-N-Acetylmuramyl-tetrapeptide + H2O → L-alanine-D-glutamate-meso-2,6-diaminoheptanedioate-D-alanine + 1,6-anhydrous-N-Acetylmuramate  (cytosol)
   Genes: WP_054005356.1 or WP_054005872.1

18. Murein D,D-endopeptidase (murein4px4p) (periplasm) (MDDEP1pp)
   H2O + Two disacharide linked murein units, tetrapeptide corsslinked tetrapeptide (A2pm->D-ala) (middle of chain) → Two linked disacharide tetrapeptide murein units (uncrosslinked, middle of chain)  (periplasm)
   Genes: WP_054005268.1 or WP_054008418.1

19. Murein lytic transglycosylase (murein4p4p) (periplasm) (MLTGY1pp)
   Two linked disacharide tetrapeptide murein units (uncrosslinked, middle of chain) → 2 N-Acetyl-D-glucosamine(anhydrous)N-Acetylmuramyl-tetrapeptide  (periplasm)
   Genes: WP_054004896.1 or WP_054006754.1 or WP_054006844.1 or WP_054008205.1 or WP_082351492.1 or WP_082351729.1

20. Murein L,D-endopeptidase (murein3px3p) (periplasm) (MLDEP1pp)
   H2O + Two disacharide linked murein units, tripeptide crosslinked tripeptide (A2pm->A2pm) (middle of chain) → Two linked disacharide tripeptide murein units (uncrosslinked, middle of chain)  (periplasm)
   Genes: WP_054004544.1 or WP_054004896.1 or WP_054005413.1 or WP_054008323.1 or WP_054008458.1 or WP_054008527.1 or WP_054009135.1

21. Murein lytic transglycosylase (murein3p3p) (periplasm) (MLTGY3pp)
   Two linked disacharide tripeptide murein units (uncrosslinked, middle of chain) → 2 N-Acetyl-D-glucosamine(anhydrous)N-Acetylmuramyl-tripeptide  (periplasm)
   Genes: WP_054004896.1 or WP_054006754.1 or WP_054006844.1 or WP_054008205.1 or WP_082351492.1 or WP_082351729.1

22. N-Acetyl-D-glucosamine(anhydrous)N-Acetylmuramyl-tripeptide amidase (periplasm) (AGM3PApp)
   N-Acetyl-D-glucosamine(anhydrous)N-Acetylmuramyl-tripeptide + H2O → L-alanine-D-glutamate-meso-2,6-diaminoheptanedioate + N-Acetyl-D-glucosamine(anhydrous)N-Acetylmuramic acid  (periplasm)
   Genes: WP_054005356.1 or WP_054009060.1

23. Tripeptide (LalaDgluMdap) transport via ABC system (periplasm) (3PEPTabcpp)
   ATP [cytosol] + H2O [cytosol] + L-alanine-D-glutamate-meso-2,6-diaminoheptanedioate [periplasm] → L-alanine-D-glutamate-meso-2,6-diaminoheptanedioate [cytosol] + ADP [cytosol] + H+ [cytosol] + Phosphate [cytosol]
   Genes: (WP_054004595.1 and WP_054005210.1 and WP_054005245.1 and WP_054006200.1 and WP_082351587.1) or (WP_054004595.1 and WP_054005245.1 and WP_054006200.1 and WP_054007687.1 and WP_054008850.1) or (WP_054004595.1 and WP_054005245.1 and WP_054006200.1 and WP_054007687.1 and WP_082351587.1)

24. Murein L,D-endopeptidase (murein5px3p) (periplasm) (MLDEP2pp)
   H2O + Two disacharide linked murein units, pentapeptide corsslinked tripeptide (A2pm->A2pm) (middle of chain) → Two linked disacharide pentapeptide and tripeptide murein units (uncrosslinked, middle of chain)  (periplasm)
   Genes: WP_054004544.1 or WP_054004896.1 or WP_054005413.1 or WP_054008323.1 or WP_054008458.1 or WP_054008527.1 or WP_054009135.1

25. Murein lytic transglycosylase (murein4p3p) (periplasm) (MLTGY2pp)
   Two linked disacharide tetrapeptide and tripeptide murein units (uncrosslinked, middle of chain) → N-Acetyl-D-glucosamine(anhydrous)N-Acetylmuramyl-tripeptide + N-Acetyl-D-glucosamine(anhydrous)N-Acetylmuramyl-tetrapeptide  (periplasm)
   Genes: WP_054004896.1 or WP_054006754.1 or WP_054006844.1 or WP_054008205.1 or WP_082351492.1 or WP_082351729.1